Predicted complex FBLL1-IREB2-LIN28A-UNC50 and others
Organism: Homo sapiens
Complex Portal accession: CPX-21528

Components:
1. FBLL1 (RNA 2'-O-methyltransferase FBLL1, UniProt A6NHQ2)
2. IREB2 (Iron-responsive element-binding protein 2, UniProt P48200)
3. ZNF672 (Zinc finger protein 672, UniProt Q499Z4)
4. UNC50 (Protein unc-50 homolog, UniProt Q53HI1)
5. ZNF384 (Zinc finger protein 384, UniProt Q8TF68)
6. LIN28A (Protein lin-28 homolog A, UniProt Q9H9Z2)

hu.MAP: huMAP3_09454.1
Evidence: machine learning method evidence used in automatic assertion (ECO:0008004)